One subsystem of EMBL GEMs Natronincola peptidivorans DSM 18979, a genome-scale metabolic model of Natronincola peptidivorans DSM 18979: 4 reactions and 2 genes.
The model file names no subsystems; reactions are grouped by the subsystem or pathway that their identifiers have in BiGG, VMH, KEGG or MetaCyc, so a group may be only a fragment of its pathway.

1. Aldehyde dehydrogenase  aminoacetaldehyde  NAD
   H2O + NAD+ + Aminoacetaldehyde -> Glycine + H+ + NADH  (cytosol)

2. Methyl cis aconitase
   2-Methylcitrate <-> Methylisocitrate  (cytosol)

3. B phosphoglucomutase, EC 5.4.2.6
   Beta D glucose 6 phosphate <-> Beta D Glucose 1 phosphate  (cytosol)
   Genes: WP_090439900.1

4. Tartrate decarboxylase, EC 4.1.1.73
   H+ + L-tartrate -> CO2 + (R)-Glycerate  (cytosol)
   Genes: WP_090441236.1

Subsystem: Carbohydrates and related molecules